# Porphyrin metabolism - Thermocrinis ruber
KEGG pathway trd00860
Organism: Thermocrinis ruber (Prokaryotes > Bacteria > Aquificota > Thermocrinis)
Projected from a reference pathway through KEGG orthologs, so not all of it need apply to this organism.
Class: Metabolism > Metabolism of cofactors and vitamins

Porphyrins are a group of chemical compounds with the backbone ring structure consisting of four linked pyrrole units. Metal complexes of porphyrins, as well as those of corrinoids with the one-carbon shorter ring structure, play important biological roles. They include iron-containing heme, magnesium-containing chlorophyll, nickel-containing coenzyme F430 and cobalt-containing cobamide (such as vitamin B12 coenzyme) as shown in this map.

Heme biosynthesis, plants and bacteria, glutamate => heme (module M00121, partly present)
Step 1: L-Glutamate => L-Glutamyl-tRNA(Glu). Reaction R05578. No gene is listed for this step.
Step 2: L-Glutamyl-tRNA(Glu) => (S)-4-Amino-5-oxopentanoate. L-Glutamyl-tRNA(Glu) + NADPH + H+ <=> (S)-4-Amino-5-oxopentanoate + tRNA(Glu) + NADP+ (R04109, EC 1.2.1.70). Catalysed by glutamyl-tRNA reductase: THERU_08005.
Step 3: (S)-4-Amino-5-oxopentanoate => 5-Aminolevulinate. 5-Aminolevulinate <=> (S)-4-Amino-5-oxopentanoate (R02272, EC 5.4.3.8). Catalysed by glutamate-1-semialdehyde 2,1-aminomutase: THERU_01140.
Step 4: 5-Aminolevulinate => Porphobilinogen. 2 5-Aminolevulinate <=> Porphobilinogen + 2 H2O (R00036, EC 4.2.1.24). Catalysed by porphobilinogen synthase: THERU_02570.
Step 5: Porphobilinogen => Hydroxymethylbilane. 4 Porphobilinogen + H2O <=> Hydroxymethylbilane + 4 Ammonia (R00084, EC 2.5.1.61). Catalysed by hydroxymethylbilane synthase: THERU_02295.
Step 6: Hydroxymethylbilane => Uroporphyrinogen III. Hydroxymethylbilane <=> Uroporphyrinogen III + H2O (R03165, EC 4.2.1.75). Catalysed by uroporphyrinogen-III synthase: THERU_03200, THERU_04675.
Step 7: Uroporphyrinogen III => Coproporphyrinogen III. Uroporphyrinogen III <=> Coproporphyrinogen III + 4 CO2 (R03197, EC 4.1.1.37). Catalysed by uroporphyrinogen decarboxylase: THERU_08070.
Step 8: Coproporphyrinogen III => Protoporphyrinogen IX. Coproporphyrinogen III + 2 S-Adenosyl-L-methionine <=> Protoporphyrinogen IX + 2 CO2 + 2 L-Methionine + 2 5'-Deoxyadenosine (R06895, EC 1.3.98.3). Catalysed by oxygen-independent coproporphyrinogen III oxidase: THERU_02340.
Step 9: Protoporphyrinogen IX => Protoporphyrin. Protoporphyrinogen IX + 3 Oxygen <=> Protoporphyrin + 3 Hydrogen peroxide (R03222, EC 1.3.3.4). Catalysed by protoporphyrinogen/coproporphyrinogen III oxidase: THERU_08125. Alternatively: Protoporphyrinogen IX + 3 Acceptor <=> Protoporphyrin + 3 Reduced acceptor (R12605, EC 1.3.99.-). Catalysed by protoporphyrinogen IX oxidase: THERU_03625.
Step 10: Protoporphyrin => Heme. Protoporphyrin + Fe2+ <=> Heme + 2 H+ (R00310, EC 4.98.1.1). Catalysed by protoporphyrin/coproporphyrin ferrochelatase: THERU_05980.

Heme biosynthesis, bacteria, glutamyl-tRNA => coproporphyrin III => heme (module M00926, partly present)
Step 1: L-Glutamyl-tRNA(Glu) => (S)-4-Amino-5-oxopentanoate. Reaction R04109 (THERU_08005), as in step 2 of module M00121.
Step 2: (S)-4-Amino-5-oxopentanoate => 5-Aminolevulinate. Reaction R02272 (THERU_01140), as in step 3 of module M00121.
Step 3: 5-Aminolevulinate => Porphobilinogen. Reaction R00036 (THERU_02570), as in step 4 of module M00121.
Step 4: Porphobilinogen => Hydroxymethylbilane. Reaction R00084 (THERU_02295), as in step 5 of module M00121.
Step 5: Hydroxymethylbilane => Uroporphyrinogen III. Reaction R03165 (THERU_03200, THERU_04675), as in step 6 of module M00121.
Step 6: Uroporphyrinogen III => Coproporphyrinogen III. Reaction R03197 (THERU_08070), as in step 7 of module M00121.
Step 7: Coproporphyrinogen III => Coproporphyrin III. Coproporphyrinogen III + 3 Oxygen <=> Coproporphyrin III + 3 Hydrogen peroxide (R04178, EC 1.3.3.15). Catalysed by protoporphyrinogen/coproporphyrinogen III oxidase: THERU_08125.
Step 8: Coproporphyrin III => Fe-coproporphyrin III. Fe-coproporphyrin III + 2 H+ <=> Coproporphyrin III + Fe2+ (R11329, EC 4.99.1.9). Catalysed by protoporphyrin/coproporphyrin ferrochelatase: THERU_05980.
Step 9: Fe-coproporphyrin III => Heme. Reaction R11522. No gene is listed for this step.

Siroheme biosynthesis, glutamyl-tRNA => siroheme (module M00846, partly present)
Step 1: L-Glutamyl-tRNA(Glu) => (S)-4-Amino-5-oxopentanoate. Reaction R04109 (THERU_08005), as in step 2 of module M00121.
Step 2: (S)-4-Amino-5-oxopentanoate => 5-Aminolevulinate. Reaction R02272 (THERU_01140), as in step 3 of module M00121.
Step 3: 5-Aminolevulinate => Porphobilinogen. Reaction R00036 (THERU_02570), as in step 4 of module M00121.
Step 4: Porphobilinogen => Hydroxymethylbilane. Reaction R00084 (THERU_02295), as in step 5 of module M00121.
Step 5: Hydroxymethylbilane => Uroporphyrinogen III. Reaction R03165 (THERU_03200, THERU_04675), as in step 6 of module M00121.
Step 6: Uroporphyrinogen III => Precorrin 2. 2 S-Adenosyl-L-methionine + Uroporphyrinogen III <=> 2 S-Adenosyl-L-homocysteine + Precorrin 2 (R03194, EC 2.1.1.107). Catalysed by uroporphyrin-III C-methyltransferase: THERU_04680, THERU_04975.
Step 7: Precorrin 2 => Sirohydrochlorin. Precorrin 2 + NAD+ <=> Sirohydrochlorin + NADH + H+ (R03947, EC 1.3.1.76). Catalysed by precorrin-2 dehydrogenase: THERU_08130.
Step 8: Sirohydrochlorin => Siroheme. Reaction R02864. No gene is listed for this step.

Further reactions
  Uroporphyrinogen I => Coproporphyrinogen I. Uroporphyrinogen I <=> Coproporphyrinogen I + 4 CO2 (R04972, EC 4.1.1.37). Catalysed by uroporphyrinogen decarboxylase: THERU_08070.
  Fe2+ => Fe3+. Oxygen + 4 Fe2+ + 4 H+ <=> 4 Fe3+ + 2 H2O (R00078, EC 1.16.3.1). Catalysed by bacterioferritin: THERU_01005.
  Heme => Heme O. Heme + H2O + trans,trans-Farnesyl diphosphate <=> Heme O + Diphosphate (R07411, EC 2.5.1.141). Catalysed by heme o synthase: THERU_03280.
  Heme O => Heme A. Heme O + H2O + 2 Acceptor <=> Heme A + 2 Reduced acceptor (R07412, EC 1.17.99.9). Catalysed by heme a synthase: THERU_03285.

Compounds on the reference map, across all species
L-Glutamate; Heme; Glycine; L-Threonine; Cobamide coenzyme; 5-Aminolevulinate; Bilirubin; Biliverdin; Cytochrome c; Cob(II)alamin; Siroheme; Cob(I)alamin; Porphobilinogen; Aquacob(III)alamin; Hydroxymethylbilane; Uroporphyrinogen III; Protoporphyrinogen IX; Hemoglobin; Chlorophyllide; Protoporphyrin; Precorrin 2; Uroporphyrin III; 4,5-Dioxopentanoate; Cyanocobalamin; Protochlorophyllide; L-Glutamyl-tRNA(Glu); Transferrin[Fe(II)]2; Dimethylbenzimidazole; Transferrin[Fe(III)]2; (R)-1-Aminopropan-2-ol; Coproporphyrinogen III; Aminoimidazole ribotide; Magnesium protoporphyrin; (S)-4-Amino-5-oxopentanoate; D-1-Aminopropan-2-ol O-phosphate; Magnesium protoporphyrin monomethyl ester; N1-(5-Phospho-alpha-D-ribosyl)-5,6-dimethylbenzimidazole; Chlorophyll a; Chlorophyll b; Uroporphyrinogen I; Uroporphyrin I; Coproporphyrinogen I; Coproporphyrin I; Coproporphyrin III; Precorrin 3A; Cobyrinate; Cobinamide; alpha-Ribazole; Coenzyme F430; Sirohydrochlorin; Apoferritin; Apotransferrin; Oxyhemoglobin; Myoglobin; Cytochrome a; Catalase; Peroxidase; (3Z)-Phycocyanobilin; Bilirubin beta-diglucuronide; L-Urobilinogen; I-Urobilinogen; D-Urobilinogen; L-Urobilin; Urobilin; D-Urobilin; Pheophytin a; Bacteriopheophytin; (3Z)-Phycoerythrobilin; (3Z)-Phytochromobilin; Precorrin 6Y; Precorrin 6X; Hydrogenobyrinate; Precorrin 3B; Precorrin 4; Precorrin 8X; Precorrin 5; Hydrogenobyrinate a,c diamide; Cob(II)yrinate a,c diamide; Cob(I)yrinate a,c diamide; Adenosyl cobyrinate a,c diamide; Adenosyl cobyrinate hexaamide; Adenosyl cobinamide; Adenosyl cobinamide phosphate; Adenosine-GDP-cobinamide; Bacteriochlorophyll a; Bacteriochlorophyll b; Cobalt-sirohydrochlorin; Cobalt-precorrin 4; Cobalt-precorrin 6; Cobalt-dihydro-precorrin 6; Cobalt-precorrin 8; 15,16-Dihydrobiliverdin; 13(1)-Hydroxy-magnesium-protoporphyrin IX 13-monomethyl ester; 13(1)-Oxo-magnesium-protoporphyrin IX 13-monomethyl ester; Divinylprotochlorophyllide; Divinyl chlorophyllide a; Divinylchlorophyll a; Zn-Bacteriochlorophyll a; L-Threonine O-3-phosphate; Fe2+; Fe3+; Heme A; Heme O; Cobalt-precorrin 5A; Cobalt-precorrin 5B; Cobalt-precorrin 7; 7(1)-Hydroxychlorophyllide a; Chlorophyllide b; Cobalt-factor III; Pheophorbide a; Red chlorophyll catabolite; Pyropheophorbide a; Primary fluorescent chlorophyll catabolite; 7(1)-Hydroxychlorophyll a; 3-Vinylbacteriochlorophyllide a; 3-Hydroxyethylbacteriochlorophyllide a; 3-Hydroxyethylchlorophyllide a; Bacteriochlorophyllide a; Bacteriochlorophyllide b; 8-Ethyl-12-methyl-3-vinylbacteriochlorophyllide d; Bacteriochlorophyllide d; Bacteriochlorophyllide c; Bacteriochlorophyll d; Bacteriochlorophyll c; Ferritin; 5-Oxo-delta-bilirubin; Geranylgeranyl bacteriochlorophyllide a; Fe-coproporphyrin III; 8,12-Diethyl-3-vinylbacteriochlorophyllide d; 12-Ethyl-8-propyl-3-vinylbacteriochlorophyllide d; 12-Ethyl-8-isobutyl-3-vinylbacteriochlorophyllide d; 8-Ethyl-12-methylbacteriochlorophyllide d; 8,12-Diethylbacteriochlorophyllide d; 12-Ethyl-8-propylbacteriochlorophyllide d; 12-Ethyl-8-isobutylbacteriochlorophyllide d; Geranylgeranyl bacteriochlorophyllide b; Nickel-sirohydrochlorin; Nickel-sirohydrochlorin a,c-diamide; 15,17(3)-Seco-F430-17(3)-acid; Bacteriochlorophyllide e; Biliverdin-IX-delta; Biliverdin-IX-beta; 5-Hydroxybenzimidazole; 12,18-Didecarboxysiroheme; Dihydro-heme d1; Heme d1; 5-Methoxybenzimidazole; 5-Methoxy-6-methylbenzimidazole

Related pathways
  Purine metabolism; Alanine, aspartate and glutamate metabolism; Glycine, serine and threonine metabolism; Riboflavin metabolism
